Organism: Pseudomonas moorei. Proteins placed by automatic annotation (unreviewed entries).

Sub-pathway: thiamine phosphate from 4-amino-2-methyl-5-diphosphomethylpyrimidine and 4-methyl-5-(2-phosphoethyl)-thiazole
Step 1 of 1: thiamine phosphate synthase (EC 2.5.1.3). Genes: thiE (SAMN04490195_4763, A0A1H1I187)
  2-[(2R,5Z)-2-carboxy-4-methylthiazol-5(2H)-ylidene]ethyl phosphate + 4-amino-2-methyl-5-(diphosphooxymethyl)pyrimidine + 2 H(+) = thiamine phosphate + CO2 + diphosphate [RHEA:47844]
  2-(2-carboxy-4-methylthiazol-5-yl)ethyl phosphate + 4-amino-2-methyl-5-(diphosphooxymethyl)pyrimidine + 2 H(+) = thiamine phosphate + CO2 + diphosphate [RHEA:47848]
  4-methyl-5-(2-phosphooxyethyl)-thiazole + 4-amino-2-methyl-5-(diphosphooxymethyl)pyrimidine + H(+) = thiamine phosphate + diphosphate [RHEA:22328]

Sub-pathway: thiamine diphosphate from thiamine phosphate
Step 1 of 1: thiamine-phosphate kinase (EC 2.7.4.16). Genes: thiL (SAMN04490195_4829, A0A1H1I354)
  thiamine phosphate + ATP = thiamine diphosphate + ADP [RHEA:15913]

Not placed at a step:
Member: tRNA uracil 4-sulfurtransferase (EC 2.8.1.4). Genes: thiI (SAMN04490195_5837, A0A1H1J7H6)
  [ThiI sulfur-carrier protein]-S-sulfanyl-L-cysteine + a uridine in tRNA + 2 reduced [2Fe-2S]-[ferredoxin] + ATP + H(+) = [ThiI sulfur-carrier protein]-L-cysteine + a 4-thiouridine in tRNA + 2 oxidized [2Fe-2S]-[ferredoxin] + AMP + diphosphate [RHEA:24176]
  [ThiS sulfur-carrier protein]-C-terminal Gly-Gly-AMP + S-sulfanyl-L-cysteinyl-[cysteine desulfurase] + AH2 = [ThiS sulfur-carrier protein]-C-terminal-Gly-aminoethanethioate + L-cysteinyl-[cysteine desulfurase] + A + AMP + 2 H(+) [RHEA:43340]
Member: phosphomethylpyrimidine synthase (EC 4.1.99.17). Genes: thiC (SAMN04490195_5997, A0A1H1J8P2)
  5-amino-1-(5-phospho-beta-D-ribosyl)imidazole + S-adenosyl-L-methionine = 4-amino-2-methyl-5-(phosphooxymethyl)pyrimidine + CO + 5'-deoxyadenosine + formate + L-methionine + 3 H(+) [RHEA:24840]
Member: thiazole synthase (EC 2.8.1.10). Genes: thiG (SAMN04490195_5163, A0A1H1IB64)
  [ThiS sulfur-carrier protein]-C-terminal-Gly-aminoethanethioate + 2-iminoacetate + 1-deoxy-D-xylulose 5-phosphate = [ThiS sulfur-carrier protein]-C-terminal Gly-Gly + 2-[(2R,5Z)-2-carboxy-4-methylthiazol-5(2H)-ylidene]ethyl phosphate + 2 H2O + H(+) [RHEA:26297]
Other members. Genes: SAMN04490195_4652 (A0A1H1HXP5), SAMN04490195_4762 (A0A1H1I1D0)

Pathway: thiamine diphosphate biosynthesis (cofactor biosynthesis) in Pseudomonas moorei.
